Organism: Acinetobacter parvus DSM 16617 = CIP 108168. Proteins placed by automatic annotation (unreviewed entries).

Sub-pathway: phenylpyruvate from prephenate
Step 1 of 1: prephenate dehydratase (EC 4.2.1.51); chorismate mutase (EC 5.4.99.5). Genes: F988_01619 (N8RPT6)
  prephenate + H(+) = 3-phenylpyruvate + CO2 + H2O [RHEA:21648]
  chorismate = prephenate [RHEA:13897]

Pathway: L-phenylalanine biosynthesis (amino-acid biosynthesis) in Acinetobacter parvus DSM 16617 = CIP 108168.
